Redox homeostasis > thiol-based redox regulation > thioredoxin activities > plastidial thioredoxin (CDSP32)
Tarenaya hassleriana, MapMan bin assignment (PLAZA 5.0)

Identifier: 10.4.3.10
Parent bin: Redox homeostasis > thiol-based redox regulation > thioredoxin activities

Genes assigned to this bin (1):
- THA.LOC104811445
